Riboflavin/FAD biosynthesis in Ktedonobacterales bacterium

Genome GCA_030167145.1 (Chloroflexota); 2 of 12 orthologous groups present.

- RibD2, 5-amino-6-(5-phosphoribosylamino)uracil reductase (COG1985; EC 1.1.1.193): OJF49_001139 (WIG58393.1, 285 aa)
  5-amino-6-(5-phospho-D-ribitylamino)uracil + NADP(+) = 5-amino-6-(5-phospho-D-ribosylamino)uracil + NADPH + H(+)
- RibF1, FAD synthase (COG0196; EC 2.7.7.2): OJF49_003470 (WIG60722.1, 323 aa)
  FMN + ATP + H(+) = FAD + diphosphate
Not found in this genome: ribA (COG0807), gch3 (COG2429), ArfB (COG1402), RibD1 (COG0117), RibB (COG0108), RibE (COG0054), RibC (COG0307), RibCA (COG1731), RifK (COG1339), RibL (COG0615)
